MapMan bin: Chromatin organisation > post-translational histone modification > PRC1 bifunctional histone ubiquitination and methylation reader complex > associated factors > regulatory protein *(VAL)
Species: Solanum tuberosum
Database: MapMan bin assignment (Mercator4 v7, UniTato)
Identifier: 11.3.4.2.3
Parent bin: Chromatin organisation > post-translational histone modification > PRC1 bifunctional histone ubiquitination and methylation reader complex > associated factors

Genes assigned to this bin (4):
Soltu.DM.02G018510, Soltu.DM.06G032830, Soltu.DM.10G002190, Soltu.DM.10G018620
